Isopentenyl diphosphate biosynthesis via DXP pathway in Arthrobacter agilis

Class: Isoprenoid biosynthesis. Proteins placed by automatic annotation (unreviewed entries).

Sub-pathway: isopentenyl diphosphate from 1-deoxy-D-xylulose 5-phosphate
Step 1 of 6: 1-deoxy-D-xylulose-5-phosphate reductoisomerase (EC 1.1.1.267). Genes: dxr (CVO76_04055, A0A2L0UCF1)
  2-C-methyl-D-erythritol 4-phosphate + NADP(+) = 1-deoxy-D-xylulose 5-phosphate + NADPH + H(+) [RHEA:13717]
Step 2 of 6: 2-C-methyl-D-erythritol 4-phosphate cytidylyltransferase (EC 2.7.7.60). Genes: ispD (CVO76_02340, A0A2L0UIW7)
  2-C-methyl-D-erythritol 4-phosphate + CTP + H(+) = 4-CDP-2-C-methyl-D-erythritol + diphosphate [RHEA:13429]
Step 3 of 6: 4-(cytidine 5'-diphospho)-2-C-methyl-D-erythritol kinase (EC 2.7.1.148). Genes: ispE (CVO76_03485, A0A2L0UC52)
  4-CDP-2-C-methyl-D-erythritol + ATP = 4-CDP-2-C-methyl-D-erythritol 2-phosphate + ADP + H(+) [RHEA:18437]
Step 4 of 6: 2-C-methyl-D-erythritol 2,4-cyclodiphosphate synthase (EC 4.6.1.12). Genes: ispF (CVO76_02345, A0A2L0UBK1)
  4-CDP-2-C-methyl-D-erythritol 2-phosphate = 2-C-methyl-D-erythritol 2,4-cyclic diphosphate + CMP [RHEA:23864]
Step 5 of 6: (E)-4-hydroxy-3-methylbut-2-enyl-diphosphate synthase (flavodoxin) (EC 1.17.7.3). Genes: ispG (CVO76_04080, A0A2L0UCD5)
  (2E)-4-hydroxy-3-methylbut-2-enyl diphosphate + oxidized [flavodoxin] + H2O + 2 H(+) = 2-C-methyl-D-erythritol 2,4-cyclic diphosphate + reduced [flavodoxin] [RHEA:43604]
Step 6 of 6: 4-hydroxy-3-methylbut-2-enyl diphosphate reductase (EC 1.17.7.4). Genes: ispH (CVO76_08275, A0A2L0UEI3)
  dimethylallyl diphosphate + 2 oxidized [2Fe-2S]-[ferredoxin] + H2O = (2E)-4-hydroxy-3-methylbut-2-enyl diphosphate + 2 reduced [2Fe-2S]-[ferredoxin] + 2 H(+) [RHEA:24825]
  isopentenyl diphosphate + 2 oxidized [2Fe-2S]-[ferredoxin] + H2O = (2E)-4-hydroxy-3-methylbut-2-enyl diphosphate + 2 reduced [2Fe-2S]-[ferredoxin] + 2 H(+) [RHEA:24488]
